Aminoacyl-tRNA biosynthesis - Corynebacterium pseudotuberculosis Ft_2193/67
KEGG pathway cpsf00970
Organism: Corynebacterium pseudotuberculosis Ft_2193/67 (Prokaryotes > Bacteria > Actinomycetota > Corynebacterium)
Derived from the reference map by orthology, which does not show that the pathway is active here.
Class: Genetic Information Processing > Translation

[Reactions]
* L-Asparaginyl-tRNA(Asn) => L-Aspartyl-tRNA(Asn). L-Asparaginyl-tRNA(Asn) + L-Glutamate + Orthophosphate + ADP <=> L-Aspartyl-tRNA(Asn) + L-Glutamine + ATP + H2O (R04212, EC 6.3.5.6). Catalysed by aspartyl-tRNA(Asn)/glutamyl-tRNA(Gln) amidotransferase subunit A: CPTC_01420; aspartyl-tRNA(Asn)/glutamyl-tRNA(Gln) amidotransferase subunit B: CPTC_01432; aspartyl-tRNA(Asn)/glutamyl-tRNA(Gln) amidotransferase subunit C: CPTC_01419.
* Glutaminyl-tRNA => L-Glutamyl-tRNA(Gln). Glutaminyl-tRNA + L-Glutamate + Orthophosphate + ADP <=> L-Glutamyl-tRNA(Gln) + L-Glutamine + ATP + H2O (R03905, EC 6.3.5.7). Catalysed by aspartyl-tRNA(Asn)/glutamyl-tRNA(Gln) amidotransferase subunit A: CPTC_01420; aspartyl-tRNA(Asn)/glutamyl-tRNA(Gln) amidotransferase subunit B: CPTC_01432; aspartyl-tRNA(Asn)/glutamyl-tRNA(Gln) amidotransferase subunit C: CPTC_01419.
* L-Glutamate => L-Glutamyl-tRNA(Glu). tRNA(Glu) + L-Glutamate + ATP <=> L-Glutamyl-tRNA(Glu) + Diphosphate + AMP (R05578, EC 6.1.1.17). Catalysed by glutamyl-tRNA synthetase: CPTC_00530, CPTC_01458.

[Other genes on the map]
* CPTC_tRNA00002: tRNA-Ala [K14218]
* CPTC_tRNA00017: tRNA-Ala [K14218]
* CPTC_tRNA00018: tRNA-Ala [K14218]
* CPTC_tRNA00012: tRNA-Arg [K14219]
* CPTC_tRNA00013: tRNA-Arg [K14219]
* CPTC_tRNA00027: tRNA-Arg [K14219]
* CPTC_tRNA00030: tRNA-Arg [K14219]
* CPTC_tRNA00047: tRNA-Arg [K14219]
* CPTC_tRNA00044: tRNA-Asn [K14220]
* CPTC_tRNA00024: tRNA-Asp [K14221]
* CPTC_tRNA00025: tRNA-Asp [K14221]
* CPTC_tRNA00039: tRNA-Cys [K14222]
* CPTC_tRNA00028: tRNA-Gln [K14223]
* CPTC_tRNA00031: tRNA-Gln [K14223]
* CPTC_tRNA00023: tRNA-Glu [K14224]
* CPTC_tRNA00032: tRNA-Glu [K14224]
* CPTC_tRNA00033: tRNA-Glu [K14224]
* CPTC_tRNA00020: tRNA-Gly [K14225]
* CPTC_tRNA00038: tRNA-Gly [K14225]
* CPTC_tRNA00041: tRNA-Gly [K14225]
* CPTC_tRNA00046: tRNA-Gly [K14225]
* CPTC_tRNA00048: tRNA-His [K14226]
* CPTC_tRNA00019: tRNA-Ile [K14227]
* CPTC_tRNA00001: tRNA-Leu [K14228]
* CPTC_tRNA00016: tRNA-Leu [K14228]
* CPTC_tRNA00029: tRNA-Leu [K14228]
* CPTC_tRNA00034: tRNA-Leu [K14228]
* CPTC_tRNA00036: tRNA-Leu [K14228]
* CPTC_tRNA00022: tRNA-Lys [K14229]
* CPTC_tRNA00049: tRNA-Lys [K14229]
* CPTC_tRNA00003: tRNA-Met [K14230]
* CPTC_tRNA00005: tRNA-Met [K14230]
* CPTC_tRNA00043: tRNA-Met [K14230]
* CPTC_tRNA00026: tRNA-Phe [K14231]
* CPTC_tRNA00009: tRNA-Pro [K14232]
* CPTC_tRNA00035: tRNA-Pro [K14232]
* CPTC_tRNA00045: tRNA-Pro [K14232]
* CPTC_tRNA00010: pseudogene [K14233]
* CPTC_tRNA00011: tRNA-Ser [K14233]
* CPTC_tRNA00014: pseudogene [K14233]
* CPTC_tRNA00015: tRNA-Ser [K14233]
* CPTC_tRNA00006: tRNA-Thr [K14234]
* CPTC_tRNA00008: tRNA-Thr [K14234]
* CPTC_tRNA00021: tRNA-Thr [K14234]
* CPTC_tRNA00004: tRNA-Trp [K14235]
* CPTC_tRNA00007: tRNA-Tyr [K14236]
* CPTC_tRNA00037: tRNA-Val [K14237]
* CPTC_tRNA00040: tRNA-Val [K14237]
* CPTC_tRNA00042: tRNA-Val [K14237]
